AGORA2 Halomonas campaniensis LS21: Pyruvate metabolism
Organism: Halomonas campaniensis LS21
20 reactions and 32 genes.
Reactions are grouped by the subsystem they have in other AGORA2 strains.

reaction | equation | compartment | EC | gene rule | PMID
AACGLYDH: aldehyde dehydrogenase (aminoacetaldehyde, nad[c]) | Aminoacetaldehyde + H2O + NAD+ <=> Glycine + 2 H+ + NADH | cytoplasm | 1.2.1.3 | FF32_RS03260 or FF32_RS05680 or FF32_RS01605 or FF32_RS04385 or FF32_RS03670 or FF32_RS01885 | -
ACALD: acetaldehyde dehydrogenase (acetylating) | Acetaldehyde + CoA + NAD+ <=> Acetyl-CoA + H+ + NADH | cytoplasm | 1.2.1.10 | FF32_RS04055 | -
ACCOACL: Acetyl-CoA:carbon-dioxide ligase (ADP-forming) | Acetyl-CoA + Carboxybiotin-carboxyl-carrier protein => Holocarboxylase (biotin covalent bound to Lys residue of apoC) + Malonyl-CoA | cytoplasm | 6.4.1.2 | FF32_RS13630 and FF32_RS08655 | -
PTAr: phosphotransacetylase | Acetyl-CoA + phosphate <=> Acetyl phosphate + CoA | cytoplasm | 2.3.1.8 | FF32_RS10345 or FF32_RS15845 | -
ACKr: acetate kinase | Acetate + ATP <=> Acetyl phosphate + ADP | cytoplasm | 2.7.2.1 | FF32_RS10350 or FF32_RS15840 | -
ACYP_2: acylphosphatase (2) | Acetyl phosphate + H2O => Acetate + H+ + phosphate | cytoplasm | 3.6.1.7 | FF32_RS14940 | -
AKGS: 2-Oxogluterate synthase | CO2 + NADH + Succinyl-CoA => 2-Oxoglutarate + CoA + NAD+ | cytoplasm | 1.2.4.2, 1.8.1.4, 2.3.1.61 | FF32_RS10885 or FF32_RS10895 or FF32_RS10890 | -
ALCD19: alcohol dehydrogenase (glycerol) | D-Glyceraldehyde + H+ + NADH <=> Glycerol + NAD+ | cytoplasm | 1.1.1.1 | FF32_RS00780 or FF32_RS01880 or FF32_RS00995 or FF32_RS04055 or FF32_RS04145 or FF32_RS00725 | -
LCADi: Lactaldehyde Dehydrogenase | H2O + (S)-lactaldehyde + NAD+ => 2 H+ + L-lactate + NADH | cytoplasm | 1.2.1.22 | FF32_RS04275 | -
L_LACD: L-Lactate dehydrogenase, irreversible | 2 Ferricytochrome c + L-lactate => 2 Ferrocytochrome C + 2 H+ + Pyruvate | cytoplasm | - | FF32_RS06445 or FF32_RS14635 | -
LDH_D: D-Lactate Dehydrogenase | D-lactate + NAD+ <=> H+ + NADH + Pyruvate | cytoplasm | 1.1.1.28 | FF32_RS05325 | -
L_LACD2: L-Lactate dehydrogenase (ubiquinone) | L-lactate + Ubiquinone-8 => Pyruvate + Ubiquinol-8 | cytoplasm | 1.1.2.3 | FF32_RS06445 or FF32_RS14635 | -
L_LACD3: L-Lactate dehydrogenase (menaquinone) | L-lactate + Menaquinone 8 => Menaquinol 8 + Pyruvate | cytoplasm | 1.1.2.3 | FF32_RS06445 or FF32_RS14635 | -
ME2: Malic Enzyme (NADP) | L-malate + NADP+ => CO2 + NADPH + Pyruvate | cytoplasm | 1.1.1.40 | FF32_RS02430 | -
MGSA: Methylglyoxal Synthase | Dihydroxyacetone phosphate => methylglyoxal + phosphate | cytoplasm | 4.2.3.3 | FF32_RS12490 | -
LGTHL: Lactoylglutathione Lyase | Reduced glutathione + methylglyoxal => (R)-S-lactoylglutathionate(1-) | cytoplasm | 4.4.1.5 | FF32_RS08710 or FF32_RS07180 | -
GLYOX: Hydroxyacylglutathione Hydrolase | H2O + (R)-S-lactoylglutathionate(1-) => Reduced glutathione + H+ + D-lactate | cytoplasm | 3.1.2.6 | FF32_RS14315 | -
D_LACD: D-Lactate dehydrogenase irreversible | 2 Ferricytochrome c + D-lactate => 2 Ferrocytochrome C + 2 H+ + Pyruvate | cytoplasm | 1.1.2.4, 1.1.2.5 | FF32_RS05325 | -
LDH_D2: D-lactate dehydrogenase | D-lactate + Ubiquinone-8 => Pyruvate + Ubiquinol-8 | cytoplasm | 1.1.2.4 | FF32_RS05325 | -
PPCr: phosphoenolpyruvate carboxylase, reversible | H+ + Oxaloacetate + phosphate <=> CO2 + H2O + Phosphoenolpyruvate | cytoplasm | 4.1.1.31 | FF32_RS16580 | -